# RNA processing > pre-RNA splicing > U12-type-intron-specific minor spliceosome > splicing factor (RBM48)

Organism: Zea mays
Source: MapMan bin assignment (MapMan store resource 537)

Genes assigned to this bin (1):
- LOC100280490 (nucleic acid binding protein)

Identifier: 16.1.2.4
Parent bin: RNA processing > pre-RNA splicing > U12-type-intron-specific minor spliceosome
